Organism: Hydrogenophaga PBC, genome GCF_000263795.2 (Betaproteobacteria); 22 of 27 orthologous groups of one pathway present.

- FimT, Type IV pilus assembly protein FimT or FimU (COG4970): Q5W_RS07280 (WP_009520097.1, 180 aa), Q5W_RS07315 (WP_138820297.1, 188 aa)
- GspD, Type II/type III secretion systems/type IV pilus secretin GspD/PulD/PilQ/YscC/InvG/EscC/HrcC,GspD/ SctC family (COG1450): Q5W_RS01945 (WP_009520020.1, 742 aa)
- GspE, Type II secretion system/type IV pilus assembly ATPase GspE/PulE/PilB (COG2804): Q5W_RS01940 (WP_009520021.1, 480 aa), Q5W_RS02450 (WP_035620178.1, 576 aa), Q5W_RS05675 (WP_069902767.1, 603 aa), Q5W_RS13965 (WP_009518437.1, 559 aa)
- GspF, Type II secretion system/type IV pilus membrane platform protein GspF/PulF/PilC (COG1459): Q5W_RS01935 (WP_009520022.1, 410 aa), Q5W_RS02445 (WP_009516505.1, 405 aa), Q5W_RS13970 (WP_236953861.1, 402 aa)
- GspL, Type II secretion system/type IV pilus alignment protein GspL/PulL/PilM (COG4972): Q5W_RS02165 (WP_035620287.1, 359 aa)
- GspM, Type II secretion system/type IV pilus alignment protein GspM/PulM/PilN (COG3166): Q5W_RS02170 (WP_009516452.1, 205 aa)
- GspN, Type II secretion system protein GspN/PulN (COG6001): Q5W_RS01950 (WP_069902707.1, 264 aa)
- GspO, Type II secretion system/type IV prepilin peptidase GspO/PulO/PilD (COG1989): Q5W_RS02440 (WP_009516504.1, 285 aa)
- GspO, Type II secretion system/type IV prepilin peptidase GspO/PulO/PilD (COG2165): Q5W_RS01975 (WP_009520014.1, 122 aa), Q5W_RS01980 (WP_009520013.1, 154 aa), Q5W_RS01985 (WP_236953940.1, 125 aa), Q5W_RS13930 (WP_009518429.1, 125 aa), Q5W_RS13935 (WP_009518430.1, 158 aa), Q5W_RS13975 (WP_009518439.1, 147 aa)
- ComE, Type II secretion system/DNA uptake membrane channel ComE/HofQ (COG4796): Q5W_RS02185 (WP_138820102.1, 693 aa), Q5W_RS13940 (WP_236953860.1, 728 aa)
- PulJ, Type II secretion system protein PulJ/XcpW (COG4795): Q5W_RS26305 (WP_158515823.1, 240 aa)
- PilO, Type II secretion system/type IV pilus alignment protein PilO (COG3167): Q5W_RS02175 (WP_009516453.1, 223 aa)
- FimV, Type IV pilus assembly protein FimV (COG3170): Q5W_RS14855 (WP_009518819.1, 872 aa)
- PilA, Type IV pilus major pilin PilA (COG4969): Q5W_RS19250 (WP_009520692.1, 172 aa)
- PilE, Type IV pilus minor pilin/pseudopilin PilE (COG4968): Q5W_RS07255 (WP_069902788.1, 154 aa), Q5W_RS07290 (WP_009520099.1, 156 aa)
- PilF, Type IV pilus assembly pilotin PilF, contains TPR repeats (COG3063): Q5W_RS03695 (WP_009517963.1, 221 aa), Q5W_RS08610 (WP_009520638.1, 191 aa), Q5W_RS10710 (WP_084463005.1, 1623 aa), Q5W_RS11770 (WP_236953957.1, 259 aa), Q5W_RS17015 (WP_009519728.1, 401 aa)
- PilJ, PilJ domain of type IV pilus chemoreceptor PilJ (COG6004): Q5W_RS13670 (WP_009520177.1, 428 aa), Q5W_RS16085 (WP_009517769.1, 752 aa)
- PilT, Type IV pilus retraction ATPase PilT/PilU (COG2805): Q5W_RS18645 (WP_009519820.1, 347 aa)
- PilV, Type IV pilus minor pilin/pseudopilin PilV (COG4967): Q5W_RS07275 (WP_009520096.1, 189 aa), Q5W_RS07310 (WP_084462936.1, 207 aa)
- PilW, Type IV pilus minor pilin/pseudopilin PilW (COG4966): Q5W_RS07270 (WP_035624186.1, 325 aa), Q5W_RS07305 (WP_035624180.1, 340 aa)
- PilX, Type IV pilus assembly protein PilX (COG4726): Q5W_RS07265 (WP_009520094.1, 190 aa), Q5W_RS07300 (WP_009520101.1, 235 aa)
- PilY1, Type IV pilus tip-associated adhesin PilY1 (COG3419): Q5W_RS07260 (WP_009520093.1, 1296 aa), Q5W_RS07295 (WP_069902789.1, 1245 aa)
Not found in this genome: EpsS (COG6003), GspC (COG3031), GspS (COG6002), PilX2 (COG6006), PilY2 (COG6005)

Pathway or system: Type II secretion/Type IV pili.
